Organism: Elaeis guineensis
Source: MapMan bin assignment (PLAZA 5.0)

Genes assigned to this bin (7):
p5.00_sc00313_p0005 p5.00_sc00128_p0051 p5.00_sc00103_p0010 p5.00_sc00017_p0056 p5.00_sc00038_p0092 p5.00_sc02449_p0001 p5.00_sc00049_p0098

MapMan bin: External stimuli response > virus > tobamovirus multiplication > replication host factor (TOM1)
Identifier: 26.11.2.1
Parent bin: External stimuli response > virus > tobamovirus multiplication
